One subsystem of AGORA2 Intestinimonas massiliensis DSM 100417, a genome-scale metabolic model of Intestinimonas massiliensis DSM 100417, version 2.01: 18 reactions and 24 genes.
Reactions are grouped by the subsystem they have in other AGORA2 strains.

1. acetaldehyde dehydrogenase (acetylating), EC 1.2.1.10
   Acetaldehyde + CoA + NAD+ <-> Acetyl-CoA + H+ + NADH  (cytoplasm)
   Genes: BN2154_RS13610 or BN2154_RS13205 or BN2154_RS13610 or BN2154_RS13230

2. Acetyl-CoA:carbon-dioxide ligase (ADP-forming), EC 6.4.1.2
   Acetyl-CoA + Carboxybiotin-carboxyl-carrier protein -> Holocarboxylase (biotin covalent bound to Lys residue of apoC) + Malonyl-CoA  (cytoplasm)
   Genes: BN2154_RS05040 and BN2154_RS05045

3. Pyruvate-flavodoxin oxidoreductase (EC 1.2.7.-), EC 1.2.7.1
   Acetyl-CoA + CO2 + Reduced ferredoxin <-> CoA + Oxidized ferredoxin + H+ + Pyruvate  (cytoplasm)
   Genes: BN2154_RS14135 or BN2154_RS14130 or BN2154_RS14140

4. 2-aceto-2-hydroxybutanoate synthase, EC 2.2.1.6
   2-Oxobutanoate + H+ + Pyruvate -> (S)-2-Aceto-2-hydroxybutanoate + CO2  (cytoplasm)
   Genes: BN2154_RS04280 or BN2154_RS04270 or BN2154_RS04275 or BN2154_RS04265

5. pyruvate dehydrogenase, EC 1.2.1, 1.2.1.51, 1.2.4.1
   CoA + NAD+ + Pyruvate -> Acetyl-CoA + CO2 + NADH  (cytoplasm)
   Genes: BN2154_RS10690

6. phosphotransacetylase, EC 2.3.1.8
   Acetyl-CoA + phosphate <-> Acetyl phosphate + CoA  (cytoplasm)
   Genes: BN2154_RS02795

7. acetate kinase, EC 2.7.2.1
   Acetate + ATP <-> Acetyl phosphate + ADP  (cytoplasm)
   Genes: BN2154_RS11150

8. pyruvate formate lyase, EC 2.3.1.54
   CoA + Pyruvate -> Acetyl-CoA + Formate  (cytoplasm)
   Genes: BN2154_RS05790 or BN2154_RS05780

9. alcohol dehydrogenase (glycerol), EC 1.1.1.1
   D-Glyceraldehyde + H+ + NADH <-> Glycerol + NAD+  (cytoplasm)
   Genes: BN2154_RS13230 or BN2154_RS13610

10. alcohol dehydrogenase (butanol), EC 1.1.1.-
   butanol + NAD+ <-> Butanal + H+ + NADH  (cytoplasm)
   Genes: BN2154_RS07135

11. alcohol dehydrogenase Propanal
   H+ + NADH + Propanal <-> NAD+ + 1-Propanol  (cytoplasm)
   Genes: BN2154_RS13610 or BN2154_RS13230

12. Dihydroxyacetone phosphotransferase, EC 2.7.1.121
   glycerone + Phosphoenolpyruvate -> Dihydroxyacetone phosphate + Pyruvate  (cytoplasm)
   Genes: BN2154_RS01520

13. Methylglyoxal Synthase, EC 4.2.3.3
   Dihydroxyacetone phosphate -> methylglyoxal + phosphate  (cytoplasm)
   Genes: BN2154_RS03815

14. Aldose Reductase (Methylglyoxal), EC 1.1.1.-
   H+ + methylglyoxal + NADPH -> hydroxyacetone + NADP+  (cytoplasm)
   Genes: BN2154_RS07135

15. Lactoylglutathione Lyase, EC 4.4.1.5
   Reduced glutathione + methylglyoxal -> (R)-S-lactoylglutathionate(1-)  (cytoplasm)
   Genes: BN2154_RS12490

16. Hydroxyacylglutathione Hydrolase, EC 3.1.2.6
   H2O + (R)-S-lactoylglutathionate(1-) -> Reduced glutathione + H+ + D-lactate  (cytoplasm)
   Genes: BN2154_RS05900

17. Lactaldehyde Dehydrogenase, EC 1.2.1.22
   H2O + (S)-lactaldehyde + NAD+ -> 2 H+ + L-lactate + NADH  (cytoplasm)
   Genes: BN2154_RS09865

18. Malic Enzyme (NADP), EC 1.1.1.40
   L-malate + NADP+ -> CO2 + NADPH + Pyruvate  (cytoplasm)
   Genes: BN2154_RS04525

Subsystem: Pyruvate metabolism